Gluconeogenesis in Virgisporangium aurantiacum

Class: Carbohydrate biosynthesis. Proteins placed by automatic annotation (unreviewed entries).

Member: phosphoenolpyruvate carboxykinase (GTP) (EC 4.1.1.32). Genes: pckA (Vau01_010470, A0A8J4DXF8)
  oxaloacetate + GTP = phosphoenolpyruvate + GDP + CO2 [RHEA:10388]
Member: fructose-bisphosphatase (EC 3.1.3.11). Genes: glpX (Vau01_010380, A0A8J3YZE5)
  beta-D-fructose 1,6-bisphosphate + H2O = beta-D-fructose 6-phosphate + phosphate [RHEA:11064]
Member: triose-phosphate isomerase (EC 5.3.1.1). Genes: Vau01_023920 (A0A8J3Z422), tpiA (Vau01_065360, A0A8J4E1Q1)
  D-glyceraldehyde 3-phosphate = dihydroxyacetone phosphate [RHEA:18585]
Member: pyruvate carboxylase (EC 6.4.1.1). Genes: Vau01_021660 (A0A8J3Z469)
  hydrogencarbonate + pyruvate + ATP = oxaloacetate + ADP + phosphate + H(+) [RHEA:20844]
